Organism: Struthio camelus australis. Proteins placed by automatic annotation (unreviewed entries).

Sub-pathway: UMP from uridine
Step 1 of 1: uridine/cytidine kinase (EC 2.7.1.48). Genes: N308_09266 (A0A093H0W3)
  uridine + ATP = UMP + ADP + H(+) [RHEA:16825]
  cytidine + ATP = CMP + ADP + H(+) [RHEA:24674]
Step 1 of 1: uridine/cytidine kinase (EC 2.7.1.48). Genes: N308_10855 (A0A093H2T4), N308_02216 (A0A093HEF8)
  cytidine + ATP = CMP + ADP + H(+) [RHEA:24674]
  uridine + ATP = UMP + ADP + H(+) [RHEA:16825]

Sub-pathway: uracil from uridine (phosphorylase route)
Step 1 of 1: uridine phosphorylase (EC 2.4.2.3); pyrimidine-nucleoside phosphorylase (EC 2.4.2.2). Genes: N308_16131 (A0A093I349)
  uridine + phosphate = alpha-D-ribose 1-phosphate + uracil [RHEA:24388]

Pathway: UMP biosynthesis via salvage pathway (pyrimidine metabolism) in Struthio camelus australis.
